Bacterial secretion system - 'Nostoc azollae' 0708
KEGG pathway naz03070
Organism: 'Nostoc azollae' 0708 (Prokaryotes > Bacteria > Cyanobacteriota > Trichormus)
Projected from a reference pathway through KEGG orthologs, so not all of it need apply to this organism.
Only part of this genome's gene assignments is listed here.
Class: Environmental Information Processing > Membrane transport

Gram-negative bacteria secrete a wide range of proteins whose functions include biogenesis of organelles, such as pilli and flagella, nutrient acquisition, virulence, and efflux of drugs and other toxins. Six distinct secretion systems have been shown to mediate protein export through the inner and outer membranes of Gram-negative bacteria. These pathways are highly conserved throughout the Gram-negative bacterial species. In Gram-positive bacteria, secreted proteins are commonly translocated across the single membrane by the Sec pathway or the two-arginine (Tat) pathway.

Genes
  Aazo_3269: preprotein translocase, SecA subunit [K03070; EC 7.4.2.8]
  Aazo_4539: preprotein translocase subunit SecD [K03072]
  Aazo_1042: preprotein translocase, SecE subunit [K03073]
  Aazo_4538: preprotein translocase subunit SecF [K03074]
  Aazo_2545: preprotein translocase, SecG subunit [K03075]
  Aazo_2577: preprotein translocase, SecY subunit [K03076]
  Aazo_1142: signal recognition particle protein [K03106; EC 3.6.5.4]
  Aazo_1588: signal recognition particle-docking protein FtsY [K03110]
  Aazo_1920: sec-independent protein translocase protein TatA [K03116]
  Aazo_0386: sec-independent protein translocase protein TatC [K03118]
  Aazo_0687: membrane protein insertase, YidC/Oxa1 family [K03217]
  Aazo_0728: cyclic nucleotide-regulated ABC bacteriocin/lantibiotic exporters [K11004]
  Aazo_1837: cyclic nucleotide-regulated ABC bacteriocin/lantibiotic exporters [K11004]
